Pyrimidine degradation in Capillimicrobium parvum 0166 1

Genome GCF_021172045.1 (Actinomycetota); 7 of 7 orthologous groups present.

- SsuD, Pyrimidine monooxygenase RutA (COG2141; EC 1.14.99.46): DSM104329_RS00835 (WP_259313495.1, 316 aa), DSM104329_RS00885 (WP_259313505.1, 367 aa), DSM104329_RS01015 (WP_259313531.1, 370 aa), DSM104329_RS01025 (WP_259313533.1, 446 aa), DSM104329_RS01155 (WP_259316272.1, 398 aa), DSM104329_RS01175 (WP_259313561.1, 403 aa), DSM104329_RS01830 (WP_259313689.1, 329 aa), DSM104329_RS04060 (WP_259314114.1, 466 aa), DSM104329_RS04150 (WP_259314131.1, 354 aa), DSM104329_RS04505 (WP_259316183.1, 317 aa), DSM104329_RS05900 (WP_259314468.1, 413 aa), DSM104329_RS05960 (WP_259314480.1, 289 aa), DSM104329_RS05965 (WP_259314481.1, 410 aa), DSM104329_RS06080 (WP_259314504.1, 339 aa), DSM104329_RS06135 (WP_259314515.1, 461 aa), DSM104329_RS06145 (WP_259314517.1, 290 aa), DSM104329_RS08575 (WP_259315017.1, 350 aa), DSM104329_RS08730 (WP_259315044.1, 583 aa), DSM104329_RS09785 (WP_259315247.1, 333 aa), DSM104329_RS10110 (WP_259315309.1, 446 aa), DSM104329_RS10505 (WP_259315386.1, 351 aa), DSM104329_RS10545 (WP_259315394.1, 367 aa), DSM104329_RS11775 (WP_259315635.1, 343 aa), DSM104329_RS11880 (WP_259315656.1, 360 aa), DSM104329_RS12205 (WP_259315721.1, 381 aa), DSM104329_RS14260 (WP_259316109.1, 345 aa), DSM104329_RS14705 (WP_259310594.1, 357 aa), DSM104329_RS14770 (WP_259310606.1, 342 aa), DSM104329_RS15500 (WP_259310749.1, 295 aa), DSM104329_RS16760 (WP_259310993.1, 370 aa), DSM104329_RS17095 (WP_259316228.1, 369 aa), DSM104329_RS17270 (WP_259311094.1, 278 aa), DSM104329_RS17520 (WP_259311140.1, 344 aa), DSM104329_RS18465 (WP_259311318.1, 440 aa), DSM104329_RS18495 (WP_259311324.1, 444 aa), DSM104329_RS18725 (WP_259311370.1, 430 aa), DSM104329_RS18755 (WP_259311376.1, 439 aa), DSM104329_RS18795 (WP_259311384.1, 104 aa), DSM104329_RS18940 (WP_259311412.1, 314 aa), DSM104329_RS22480 (WP_259312092.1, 318 aa), DSM104329_RS22750 (WP_259312145.1, 296 aa), DSM104329_RS23140 (WP_259312221.1, 324 aa), DSM104329_RS24925 (WP_259312564.1, 278 aa), DSM104329_RS25620 (WP_259312701.1, 307 aa), DSM104329_RS25930 (WP_259312761.1, 338 aa), DSM104329_RS27115 (WP_259312992.1, 433 aa), DSM104329_RS27555 (WP_259313078.1, 313 aa), DSM104329_RS27680 (WP_259313103.1, 338 aa), DSM104329_RS27825 (WP_259313132.1, 348 aa)
- PncA, Ureidoacrylate amidohydrolase (COG1335; EC 3.5.1.110): DSM104329_RS03245 (WP_259313960.1, 240 aa), DSM104329_RS11545 (WP_259315589.1, 217 aa), DSM104329_RS11840 (WP_259315648.1, 235 aa), DSM104329_RS12420 (WP_259315757.1, 219 aa), DSM104329_RS14130 (WP_259316085.1, 186 aa), DSM104329_RS18600 (WP_259311345.1, 233 aa), DSM104329_RS18630 (WP_259311351.1, 224 aa), DSM104329_RS23785 (WP_259312344.1, 214 aa), DSM104329_RS27735 (WP_259313114.1, 233 aa), DSM104329_RS27790 (WP_259313125.1, 229 aa), DSM104329_RS27965 (WP_259313160.1, 206 aa)
- RidA, Enamine deaminase RidA (COG0251; EC 3.5.99.10): DSM104329_RS01185 (WP_259313563.1, 119 aa), DSM104329_RS01215 (WP_259313569.1, 136 aa), DSM104329_RS04285 (WP_259314158.1, 123 aa), DSM104329_RS08820 (WP_259315062.1, 131 aa), DSM104329_RS11600 (WP_259315600.1, 130 aa), DSM104329_RS23325 (WP_259312257.1, 127 aa), DSM104329_RS27880 (WP_259313143.1, 130 aa)
- NfnB, Malonic semialdehyde reductase (COG0778; EC 1.1.1.298): DSM104329_RS01780 (WP_259313679.1, 172 aa), DSM104329_RS06410 (WP_259314570.1, 214 aa), DSM104329_RS06430 (WP_259314574.1, 260 aa), DSM104329_RS09555 (WP_259315201.1, 227 aa), DSM104329_RS16710 (WP_259310983.1, 221 aa), DSM104329_RS16835 (WP_259311008.1, 172 aa)
- YdfG, 3-hydroxy acid dehydrogenase (COG4221; 1.1.1.298;EC 1.1.1.381): DSM104329_RS08045 (WP_259314897.1, 289 aa), DSM104329_RS10840 (WP_259315453.1, 232 aa), DSM104329_RS15030 (WP_259310658.1, 284 aa), DSM104329_RS19870 (WP_259311587.1, 229 aa), DSM104329_RS20785 (WP_259311764.1, 262 aa), DSM104329_RS24620 (WP_259312504.1, 249 aa)
- RutF, NADH-flavin reductase (COG1853; EC 1.5.1.42): DSM104329_RS01195 (WP_259313565.1, 431 aa), DSM104329_RS03825 (WP_259314069.1, 381 aa), DSM104329_RS08365 (WP_259314975.1, 179 aa), DSM104329_RS08500 (WP_259315002.1, 167 aa), DSM104329_RS11535 (WP_259315587.1, 198 aa), DSM104329_RS16165 (WP_259310877.1, 169 aa), DSM104329_RS17820 (WP_259311199.1, 202 aa)
- UraA, Xanthine/uracil permease (COG2233): DSM104329_RS23850 (WP_259312357.1, 427 aa), DSM104329_RS27805 (WP_259313128.1, 411 aa)
